16bestgem Fucus serratus MALE: spermine and spermidine degradation II
Organism: Fucus serratus
5 reactions and 2 genes.

reaction | equation | compartment | EC | gene rule | PMID
RXN-10747: Spermidine:(acceptor) oxidoreductase | spermidine + dioxygen + H2O => propane-1,3-diamine + 4-aminobutanal + hydrogen peroxide | cytosol | - | F_serratus_M_contig1013_225_1 and F_serratus_M_contig127_1997_1 | -
RXN-6423: rxn05118 | 4-aminobutanal <=> 1-pyrroline + H2O | cytosol | - | - | -
RXN-6421 | H2O + spermine + dioxygen => N-(3-aminopropyl)-4-aminobutanal + propane-1,3-diamine + hydrogen peroxide | cytosol | - | F_serratus_M_contig1013_225_1 and F_serratus_M_contig127_1997_1 | -
RXN-6424 | N-(3-aminopropyl)-4-aminobutanal => 1-(3-aminopropyl)-pyrrolinium + H2O | cytosol | - | - | -
RXN-6425 | 1-(3-aminopropyl)-pyrrolinium => H+ + 1,5-diazabicyclononane | cytosol | - | - | -